Vitamin B6 metabolism in Cryptococcus neoformans
Subsystem of Cryptococcus neoformans var. grubii H99 (sysyboom/iCNG99), a genome-scale metabolic model of Cryptococcus neoformans. It holds 25 reactions and 13 genes.

reaction | equation | compartment | EC | gene rule | PMID
D-ribose 5-phosphate,D-glyceraldehyde 3-phosphate pyridoxal 5'-phosphate-lyase (glutamine-hydrolyzing) | L-Glutamine + D-Ribose 5-phosphate + D-Glyceraldehyde 3-phosphate => Pyridoxal phosphate + Orthophosphate + L-Glutamate + 3 H2O | cytoplasm | 4.3.3.6 | CNAG_06908 or CNAG_07531 | -
pyridoxal-5'-phosphate phosphohydrolase | Pyridoxal phosphate + H2O => Pyridoxal + Orthophosphate | cytoplasm | 3.1.3.74 | CNAG_03957 or CNAG_03949 or CNAG_04236 | -
ATP:pyridoxal 5'-phosphotransferase | Pyridoxal + ATP => Pyridoxal phosphate + H+ + ADP | cytoplasm | 2.7.1.35 | CNAG_05200 | -
Pyridoxine:NADP+ 4-oxidoreductase | Pyridoxine + NADP+ <=> Pyridoxal + NADPH + H+ | cytoplasm | 1.1.1.65 | CNAG_00105 or CNAG_05534 | -
O-Phospho-4-hydroxy-L-threonine:2-oxoglutarate aminotransferase | O-Phospho-4-hydroxy-L-threonine + 2-Oxoglutarate <=> L-Glutamate + 2-Oxo-3-hydroxy-4-phosphobutanoate | cytoplasm | 2.6.1.52 | CNAG_05398 | -
pyridoxine:oxygen oxidoreductase (deaminating) | Pyridoxine + Oxygen => Pyridoxal + Hydrogen peroxide | cytoplasm | 1.1.3.12, 1.4.3.5 | CNAG_05440 or CNAG_04750 or CNAG_00920 | -
pyridoxamine-5'-phosphate:oxygen oxidoreductase (deaminating) | Pyridoxamine phosphate + Oxygen + H2O => Pyridoxal phosphate + Hydrogen peroxide + Ammonia | mitochondria | 1.4.3.5 | CNAG_05440 or CNAG_04750 or CNAG_00920 | -
pyridoxine 5'-phosphate:oxygen oxidoreductase | Pyridoxine phosphate + Oxygen => Pyridoxal phosphate + Hydrogen peroxide | mitochondria | 1.4.3.5 | CNAG_05440 or CNAG_04750 or CNAG_00920 | -
pyridoxamine:oxygen oxidoreductase (deaminating) | Pyridoxamine + Oxygen + H2O => Pyridoxal + Hydrogen peroxide + Ammonia | mitochondria | 1.4.3.5 | CNAG_05440 or CNAG_04750 or CNAG_00920 | -
pyridoxine:oxygen oxidoreductase (deaminating) | Pyridoxine + Oxygen => Pyridoxal + Hydrogen peroxide | mitochondria | 1.1.3.12, 1.4.3.5 | CNAG_05440 or CNAG_04750 or CNAG_00920 | -
pyridoxamine-5'-phosphate:oxygen oxidoreductase (deaminating) | Pyridoxamine phosphate + Oxygen + H2O => Pyridoxal phosphate + Hydrogen peroxide + Ammonia | nucleus | 1.4.3.5 | CNAG_05440 or CNAG_04750 or CNAG_00920 | -
pyridoxal-5'-phosphate phosphohydrolase | Pyridoxal phosphate + H2O => Pyridoxal + Orthophosphate | nucleus | 3.1.3.74 | CNAG_03957 or CNAG_03949 or CNAG_04236 | -
pyridoxine:oxygen oxidoreductase (deaminating) | Pyridoxine + Oxygen => Pyridoxal + Hydrogen peroxide | nucleus | 1.1.3.12, 1.4.3.5 | CNAG_05440 or CNAG_04750 or CNAG_00920 | -
ATP:pyridoxine 5'-phosphotransferase | Pyridoxine + ATP => Pyridoxine phosphate + H+ + ADP | cytoplasm | 2.7.1.35 | CNAG_05200 | -
pyridoxine 5'-phosphate:oxygen oxidoreductase | Pyridoxine phosphate + Oxygen => Pyridoxal phosphate + Hydrogen peroxide | cytoplasm | 1.4.3.5 | CNAG_05440 or CNAG_04750 or CNAG_00920 | -
pyridoxine-5'-phosphate phosphohydrolase | Pyridoxine + Orthophosphate => Pyridoxine phosphate + H2O | cytoplasm | 3.1.3.74 | CNAG_03957 or CNAG_03949 or CNAG_04236 | -
pyridoxine-5'-phosphate phosphohydrolase | Pyridoxine + Orthophosphate => Pyridoxine phosphate + H2O | nucleus | 3.1.3.74 | CNAG_03957 or CNAG_03949 or CNAG_04236 | -
pyridoxine 5'-phosphate:oxygen oxidoreductase | Pyridoxine phosphate + Oxygen => Pyridoxal phosphate + Hydrogen peroxide | nucleus | 1.4.3.5 | CNAG_05440 or CNAG_04750 or CNAG_00920 | -
pyridoxamine-5'-phosphate phosphohydrolase | Pyridoxamine phosphate + H2O => Pyridoxamine + Orthophosphate | nucleus | 3.1.3.74 | CNAG_03957 or CNAG_03949 or CNAG_04236 | -
pyridoxamine:oxygen oxidoreductase (deaminating) | Pyridoxamine + Oxygen + H2O => Pyridoxal + Hydrogen peroxide + Ammonia | nucleus | 1.4.3.5 | CNAG_05440 or CNAG_04750 or CNAG_00920 | -
O-Phospho-4-hydroxy-L-threonine phospho-lyase (adding water) | O-Phospho-4-hydroxy-L-threonine + H2O => Orthophosphate + 4-Hydroxy-L-threonine | cytoplasm | 4.2.3.1 | CNAG_03612 | -
pyridoxamine-5'-phosphate:oxygen oxidoreductase (deaminating) | Pyridoxamine phosphate + Oxygen + H2O => Pyridoxal phosphate + Hydrogen peroxide + Ammonia | cytoplasm | 1.4.3.5 | CNAG_05440 or CNAG_04750 or CNAG_00920 | -
pyridoxamine:oxygen oxidoreductase (deaminating) | Pyridoxamine + Oxygen + H2O => Pyridoxal + Hydrogen peroxide + Ammonia | cytoplasm | 1.4.3.5 | CNAG_05440 or CNAG_04750 or CNAG_00920 | -
ATP:pyridoxal 5'-phosphotransferase | Pyridoxamine + ATP => Pyridoxamine phosphate + H+ + ADP | cytoplasm | 2.7.1.35 | CNAG_05200 | -
pyridoxamine-5'-phosphate phosphohydrolase | Pyridoxamine phosphate + H2O => Pyridoxamine + Orthophosphate | cytoplasm | 3.1.3.74 | CNAG_03957 or CNAG_03949 or CNAG_04236 | -